Lipopolysaccharide biosynthesis - Kosakonia radicincitans
KEGG pathway krd00540
Organism: Kosakonia radicincitans (Prokaryotes > Bacteria > Enterobacteria > Kosakonia)
Derived from the reference map by orthology, which does not show that the pathway is active here.
Class: Metabolism > Glycan biosynthesis and metabolism

KDO2-lipid A biosynthesis, Raetz pathway, LpxL-LpxM type (module M00060, complete in this genome):
Step 1: UDP-N-acetyl-alpha-D-glucosamine => UDP-3-O-(3-hydroxytetradecanoyl)-N-acetylglucosamine. (3R)-3-Hydroxytetradecanoyl-[acyl-carrier protein] + UDP-N-acetyl-alpha-D-glucosamine <=> Acyl-carrier protein + UDP-3-O-(3-hydroxytetradecanoyl)-N-acetylglucosamine (R04567, EC 2.3.1.129). Catalysed by UDP-N-acetylglucosamine acyltransferase: A3780_03125.
Step 2: UDP-3-O-(3-hydroxytetradecanoyl)-N-acetylglucosamine => UDP-3-O-(3-hydroxytetradecanoyl)-D-glucosamine. UDP-3-O-(3-hydroxytetradecanoyl)-N-acetylglucosamine + H2O <=> UDP-3-O-(3-hydroxytetradecanoyl)-D-glucosamine + Acetate (R04587, EC 3.5.1.108). Catalysed by UDP-3-O-[3-hydroxymyristoyl] N-acetylglucosamine deacetylase: lpxC (A3780_02745).
Step 3: UDP-3-O-(3-hydroxytetradecanoyl)-D-glucosamine => UDP-2,3-bis(3-hydroxytetradecanoyl)glucosamine. UDP-3-O-(3-hydroxytetradecanoyl)-D-glucosamine + (3R)-3-Hydroxytetradecanoyl-[acyl-carrier protein] <=> UDP-2,3-bis(3-hydroxytetradecanoyl)glucosamine + Acyl-carrier protein (R04550, EC 2.3.1.191). Catalysed by UDP-3-O-[3-hydroxymyristoyl] glucosamine N-acyltransferase: lpxD (A3780_03115).
Step 4: UDP-2,3-bis(3-hydroxytetradecanoyl)glucosamine => Lipid X. UDP-2,3-bis(3-hydroxytetradecanoyl)glucosamine + H2O <=> UMP + Lipid X (R04549, EC 3.6.1.54). Catalysed by UDP-2,3-diacylglucosamine hydrolase: A3780_05220.
Step 5: UDP-2,3-bis(3-hydroxytetradecanoyl)glucosamine + Lipid X => Lipid A disaccharide. UDP-2,3-bis(3-hydroxytetradecanoyl)glucosamine + Lipid X <=> UDP + Lipid A disaccharide (R04606, EC 2.4.1.182). Catalysed by lipid-A-disaccharide synthase: lpxB (A3780_03130).
Step 6: Lipid A disaccharide => 2,3,2'3'-Tetrakis(3-hydroxytetradecanoyl)-D-glucosaminyl-1,6-beta-D-glucosamine 1,4'-bisphosphate. ATP + Lipid A disaccharide <=> ADP + 2,3,2'3'-Tetrakis(3-hydroxytetradecanoyl)-D-glucosaminyl-1,6-beta-D-glucosamine 1,4'-bisphosphate (R04657, EC 2.7.1.130). Catalysed by tetraacyldisaccharide 4'-kinase: lpxK (A3780_07815).
Step 7: 2,3,2'3'-Tetrakis(3-hydroxytetradecanoyl)-D-glucosaminyl-1,6-beta-D-glucosamine 1,4'-bisphosphate => 3-Deoxy-D-manno-octulosonyl-lipid IV(A). 2,3,2'3'-Tetrakis(3-hydroxytetradecanoyl)-D-glucosaminyl-1,6-beta-D-glucosamine 1,4'-bisphosphate + CMP-3-deoxy-D-manno-octulosonate <=> 3-Deoxy-D-manno-octulosonyl-lipid IV(A) + CMP (R04658, EC 2.4.99.12). Catalysed by 3-deoxy-D-manno-octulosonic-acid transferase: A3780_24180.
Step 8: 3-Deoxy-D-manno-octulosonyl-lipid IV(A) => KDO2-lipid IVA. 3-Deoxy-D-manno-octulosonyl-lipid IV(A) + CMP-3-deoxy-D-manno-octulosonate <=> KDO2-lipid IVA + CMP (R05074, EC 2.4.99.13). Catalysed by 3-deoxy-D-manno-octulosonic-acid transferase: A3780_24180.
Step 9: KDO2-lipid IVA => Lauroyl-KDO2-lipid IV(A). Dodecanoyl-[acyl-carrier protein] + KDO2-lipid IVA <=> Lauroyl-KDO2-lipid IV(A) + Acyl-carrier protein (R05146, EC 2.3.1.241). Catalysed by Kdo2-lipid IVA lauroyltransferase/acyltransferase: A3780_08595.
Step 10: Lauroyl-KDO2-lipid IV(A) => KDO2-lipid A. Tetradecanoyl-[acp] + Lauroyl-KDO2-lipid IV(A) <=> KDO2-lipid A + Acyl-carrier protein (R05075, EC 2.3.1.243). Catalysed by lauroyl-Kdo2-lipid IVA myristoyltransferase: A3780_13775.

Further reactions:
1-Dephospho-KDO2-lipid A => 1-PEtN-KDO2-lipid A. Phosphatidylethanolamine + 1-Dephospho-KDO2-lipid A <=> Diacylglycerol + 1-PEtN-KDO2-lipid A (R12202, EC 2.7.8.43). Catalysed by lipid A ethanolaminephosphotransferase: A3780_06960.
Undecaprenyl phosphate alpha-L-Ara4N + 2,3,2'3'-Tetrakis(3-hydroxytetradecanoyl)-D-glucosaminyl-1,6-beta-D-glucosamine 1,4'-bisphosphate => Lipid IIA. Undecaprenyl phosphate alpha-L-Ara4N + 2,3,2'3'-Tetrakis(3-hydroxytetradecanoyl)-D-glucosaminyl-1,6-beta-D-glucosamine 1,4'-bisphosphate <=> Lipid IIA + di-trans,poly-cis-Undecaprenyl phosphate (R09773, EC 2.4.2.43). Catalysed by 4-amino-4-deoxy-L-arabinose transferase: arnT (A3780_23405).
Lipid IIA => Lipid IIB. Palmitoylphosphatidylcholine + Lipid IIA <=> 2-Acyl-sn-glycero-3-phosphocholine + Lipid IIB (R12206, EC 2.3.1.251). Catalysed by lipid IVA palmitoyltransferase: pagP (A3780_06305).
2,3,2'3'-Tetrakis(3-hydroxytetradecanoyl)-D-glucosaminyl-1,6-beta-D-glucosamine 1,4'-bisphosphate => Lipid IVB. Palmitoylphosphatidylcholine + 2,3,2'3'-Tetrakis(3-hydroxytetradecanoyl)-D-glucosaminyl-1,6-beta-D-glucosamine 1,4'-bisphosphate <=> 2-Acyl-sn-glycero-3-phosphocholine + Lipid IVB (R12187, EC 2.3.1.251). Catalysed by lipid IVA palmitoyltransferase: pagP.
Undecaprenyl phosphate alpha-L-Ara4N + Lipid IVB => Lipid IIB. Undecaprenyl phosphate alpha-L-Ara4N + Lipid IVB <=> Lipid IIB + di-trans,poly-cis-Undecaprenyl phosphate (R12207, EC 2.4.2.43). Catalysed by 4-amino-4-deoxy-L-arabinose transferase: arnT.
Deacyl-lipid IVA => Deacyl-lipid IVB. Palmitoylphosphatidylcholine + Deacyl-lipid IVA <=> 2-Acyl-sn-glycero-3-phosphocholine + Deacyl-lipid IVB (R12200, EC 2.3.1.251). Catalysed by lipid IVA palmitoyltransferase: pagP.
KDO2-lipid IVA => (9Z)-Hexadec-9-enoyl-KDO2-lipid IV(A). Hexadecenoyl-[acyl-carrier protein] + KDO2-lipid IVA <=> (9Z)-Hexadec-9-enoyl-KDO2-lipid IV(A) + Acyl-carrier protein (R10906, EC 2.3.1.242). Catalysed by KDO2-lipid IV(A) palmitoleoyltransferase: A3780_09615, A3780_10085.
(9Z)-Hexadec-9-enoyl-KDO2-lipid IV(A) => Palmitoleoyl-myristoyl-KDO2-lipid A. Tetradecanoyl-[acp] + (9Z)-Hexadec-9-enoyl-KDO2-lipid IV(A) <=> Palmitoleoyl-myristoyl-KDO2-lipid A + Acyl-carrier protein (R12197, EC 2.3.1.243). Catalysed by lauroyl-Kdo2-lipid IVA myristoyltransferase: A3780_13775.
Undecaprenyl phosphate alpha-L-Ara4N + KDO2-lipid A => alpha-Kdo-(2->4)-alpha-Kdo-(2->6)-[4-P-L-Ara4N]-lipid A. KDO2-lipid A + Undecaprenyl phosphate alpha-L-Ara4N <=> alpha-Kdo-(2->4)-alpha-Kdo-(2->6)-[4-P-L-Ara4N]-lipid A + di-trans,poly-cis-Undecaprenyl phosphate (R09781, EC 2.4.2.43). Catalysed by 4-amino-4-deoxy-L-arabinose transferase: arnT.
KDO2-lipid A => KDO2-lipid A 1-diphosphate. di-trans,poly-cis-Undecaprenyl diphosphate + KDO2-lipid A <=> di-trans,poly-cis-Undecaprenyl phosphate + KDO2-lipid A 1-diphosphate (R11186, EC 2.7.4.29). Catalysed by Kdo2-lipid A phosphotransferase: A3780_15595.
KDO2-lipid A => PEtN-KDO2-lipid A. Phosphatidylethanolamine + KDO2-lipid A <=> 1,2-Diacyl-sn-glycerol + PEtN-KDO2-lipid A (R11204, EC 2.7.8.42). Catalysed by KDO II ethanolaminephosphotransferase: A3780_23840.
KDO2-lipid A => KDO2-lipid A 1-(2-aminoethyl diphosphate). Phosphatidylethanolamine + KDO2-lipid A <=> Diacylglycerol + KDO2-lipid A 1-(2-aminoethyl diphosphate) (R11555, EC 2.7.8.43). Catalysed by lipid A ethanolaminephosphotransferase: A3780_06960.
KDO2-lipid A 1-(2-aminoethyl diphosphate) => KDO2-lipid A 1,4'-bis(2-aminoethyl diphosphate). Phosphatidylethanolamine + KDO2-lipid A 1-(2-aminoethyl diphosphate) <=> Diacylglycerol + KDO2-lipid A 1,4'-bis(2-aminoethyl diphosphate) (R11557, EC 2.7.8.43). Catalysed by lipid A ethanolaminephosphotransferase: A3780_06960.
KDO2-lipid A => (S)-2-Hydroxymyristate-modified lipid A. KDO2-lipid A + 2-Oxoglutarate + Oxygen <=> (S)-2-Hydroxymyristate-modified lipid A + Succinate + CO2 (R12210, EC 1.14.11.-). Catalysed by beta-hydroxylase: A3780_24295.
KDO2-lipid A => C16-KDO2-lipid A. Palmitoylphosphatidylcholine + KDO2-lipid A <=> 2-Acyl-sn-glycero-3-phosphocholine + C16-KDO2-lipid A (R12211, EC 2.3.1.251). Catalysed by lipid IVA palmitoyltransferase: pagP.
Octadecanoyl-[acyl-carrier protein] + H. pylori KDO2-lipid IVA <=> Stearoyl-KDO2-lipid IVA + Acyl-carrier protein (R12193, EC 2.3.1.-). Catalysed by Kdo2-lipid IVA lauroyltransferase/acyltransferase: A3780_08595.
3-Deoxy-D-manno-octulosonyl-lipid IV(A) + CMP-3-deoxy-D-manno-octulosonate <=> Di[3-deoxy-D-manno-octulosonyl]-lipid IV(A) + CMP (R06285, EC 2.4.99.13). Catalysed by 3-deoxy-D-manno-octulosonic-acid transferase: A3780_24180.

Other genes on the map:
A3780_24135: lipopolysaccharide heptosyltransferase 1 [K02841; EC 2.4.99.23]
A3780_24130: ADP-heptose--LPS heptosyltransferase [K02843; EC 2.4.99.24]
A3780_24160: putative lipopolysaccharide heptosyltransferase III [K02849; EC 2.4.99.25]
A3780_24175: glycosyl transferase [K19354; EC 2.4.1.-]
A3780_24165: glycosyl transferase family 1 [K02844; EC 2.4.1.-]

Modules complete in this genome:
KDO2-lipid A biosynthesis, Raetz pathway, LpxL-LpxM type (M00060)
